Myo-inositol degradation into D-glucuronate in Monascus purpureus

Class: Polyol metabolism. Proteins placed by automatic annotation (unreviewed entries).

Sub-pathway: D-glucuronate from myo-inositol
Step 1 of 1: inositol oxygenase (EC 1.13.99.1). Genes: MPDQ_001698 (A0A507QNU6)
  myo-inositol + O2 = D-glucuronate + H2O + H(+) [RHEA:23696]
